Thiamine diphosphate biosynthesis in Tamaricihabitans halophyticus

Class: Cofactor biosynthesis. Proteins placed by automatic annotation (unreviewed entries).

Sub-pathway: 4-amino-2-methyl-5-diphosphomethylpyrimidine from 5-amino-1-(5-phospho-D-ribosyl)imidazole
Step 2 of 3: hydroxymethylpyrimidine kinase (EC 2.7.1.49); phosphooxymethylpyrimidine kinase (EC 2.7.4.7). Genes: EV191_101553 (A0A4R2R4C6), EV191_101552 (A0A4R2R4I2)
  4-amino-5-hydroxymethyl-2-methylpyrimidine + ATP = 4-amino-2-methyl-5-(phosphooxymethyl)pyrimidine + ADP + H(+) [RHEA:23096]
  4-amino-2-methyl-5-(phosphooxymethyl)pyrimidine + ATP = 4-amino-2-methyl-5-(diphosphooxymethyl)pyrimidine + ADP [RHEA:19893]

Sub-pathway: thiamine phosphate from 4-amino-2-methyl-5-diphosphomethylpyrimidine and 4-methyl-5-(2-phosphoethyl)-thiazole
Step 1 of 1: thiamine phosphate synthase (EC 2.5.1.3). Genes: thiE (EV191_101560, A0A4R2RB16)
  4-methyl-5-(2-phosphooxyethyl)-thiazole + 4-amino-2-methyl-5-(diphosphooxymethyl)pyrimidine + H(+) = thiamine phosphate + diphosphate [RHEA:22328]
  2-(2-carboxy-4-methylthiazol-5-yl)ethyl phosphate + 4-amino-2-methyl-5-(diphosphooxymethyl)pyrimidine + 2 H(+) = thiamine phosphate + CO2 + diphosphate [RHEA:47848]
  2-[(2R,5Z)-2-carboxy-4-methylthiazol-5(2H)-ylidene]ethyl phosphate + 4-amino-2-methyl-5-(diphosphooxymethyl)pyrimidine + 2 H(+) = thiamine phosphate + CO2 + diphosphate [RHEA:47844]

Sub-pathway: thiamine diphosphate from thiamine phosphate
Step 1 of 1: thiamine-phosphate kinase (EC 2.7.4.16). Genes: thiL (EV191_106196, A0A4R2QQK4)
  thiamine phosphate + ATP = thiamine diphosphate + ADP [RHEA:15913]

Not placed at a step:
Member: glycine oxidase (EC 1.4.3.19). Genes: EV191_101558 (A0A4R2R402)
  glycine + O2 + H2O = glyoxylate + H2O2 + NH4(+) [RHEA:11532]
Member: phosphomethylpyrimidine synthase (EC 4.1.99.17). Genes: thiC (EV191_101551, A0A4R2R3K2)
  5-amino-1-(5-phospho-beta-D-ribosyl)imidazole + S-adenosyl-L-methionine = 4-amino-2-methyl-5-(phosphooxymethyl)pyrimidine + CO + 5'-deoxyadenosine + formate + L-methionine + 3 H(+) [RHEA:24840]
Member: thiazole synthase (EC 2.8.1.10). Genes: thiG (EV191_101556, A0A4R2R1Q0)
  [ThiS sulfur-carrier protein]-C-terminal-Gly-aminoethanethioate + 2-iminoacetate + 1-deoxy-D-xylulose 5-phosphate = [ThiS sulfur-carrier protein]-C-terminal Gly-Gly + 2-[(2R,5Z)-2-carboxy-4-methylthiazol-5(2H)-ylidene]ethyl phosphate + 2 H2O + H(+) [RHEA:26297]
Member: aminopyrimidine aminohydrolase (EC 3.5.99.2). Genes: EV191_102509 (A0A4R2R007), EV191_1011080 (A0A4R2R5R8)
  4-amino-5-aminomethyl-2-methylpyrimidine + H2O = 4-amino-5-hydroxymethyl-2-methylpyrimidine + NH4(+) [RHEA:31799]
  thiamine + H2O = 5-(2-hydroxyethyl)-4-methylthiazole + 4-amino-5-hydroxymethyl-2-methylpyrimidine + H(+) [RHEA:17509]
